# Nicotinate and nicotinamide metabolism - Trichlorobacter ammonificans
KEGG pathway tamm00760
Organism: Trichlorobacter ammonificans (Prokaryotes > Bacteria > Thermodesulfobacteriota > Trichlorobacter)
Projected from a reference pathway through KEGG orthologs, so not all of it need apply to this organism.
Class: Metabolism > Metabolism of cofactors and vitamins

[NAD biosynthesis, aspartate => quinolinate => NAD (module M00115, complete in this genome)]
Step 1: L-Aspartate => Iminoaspartate. L-Aspartate + Oxygen <=> Iminoaspartate + Hydrogen peroxide (R00481, EC 1.4.3.16). Catalysed by L-aspartate oxidase: nadB (GEAMG1_1706).
Step 2: Iminoaspartate => Quinolinate. Quinolinate + 2 H2O + Orthophosphate <=> Iminoaspartate + Glycerone phosphate (R04292, EC 2.5.1.72). Catalysed by quinolinate synthase: nadA (GEAMG1_0495).
Step 3: Quinolinate => Nicotinate D-ribonucleotide. Nicotinate D-ribonucleotide + Diphosphate + CO2 <=> Quinolinate + 5-Phospho-alpha-D-ribose 1-diphosphate (R03348, EC 2.4.2.19). Catalysed by nicotinate-nucleotide pyrophosphorylase (carboxylating): nadC (GEAMG1_0563).
Step 4: Nicotinate D-ribonucleotide <=> Deamino-NAD+. ATP + Nicotinate D-ribonucleotide <=> Diphosphate + Deamino-NAD+ (R03005, EC 2.7.7.18). Catalysed by nicotinate-nucleotide adenylyltransferase: nadD (GEAMG1_2867).
Step 5: Deamino-NAD+ => NAD+. ATP + Deamino-NAD+ + Ammonia <=> AMP + Diphosphate + NAD+ (R00189, EC 6.3.1.5). Catalysed by NAD+ synthase: nadE (GEAMG1_0851).

[Further reactions]
Succinate semialdehyde => Succinate. Succinate semialdehyde + NAD+ + H2O <=> Succinate + NADH + H+ (R00713, EC 1.2.1.16). Catalysed by succinate-semialdehyde dehydrogenase / glutarate-semialdehyde dehydrogenase: gabD (GEAMG1_2039).
Succinate semialdehyde => Succinate. Succinate semialdehyde + NADP+ + H2O <=> Succinate + NADPH + H+ (R00714, EC 1.2.1.16, 1.2.1.79). Catalysed by succinate-semialdehyde dehydrogenase / glutarate-semialdehyde dehydrogenase: gabD.
Nicotinate D-ribonucleotide <=> Nicotinate. Nicotinate D-ribonucleotide + Diphosphate + ADP + Orthophosphate <=> Nicotinate + 5-Phospho-alpha-D-ribose 1-diphosphate + ATP + H2O + H+ (R01724, EC 6.3.4.21). Catalysed by nicotinate phosphoribosyltransferase: pncB (GEAMG1_1554).
Nicotinate D-ribonucleotide => Nicotinate D-ribonucleoside. Nicotinate D-ribonucleotide + H2O <=> Nicotinate D-ribonucleoside + Orthophosphate (R03346, EC 3.1.3.5). Catalysed by 5'/3'-nucleotidase: umpG (GEAMG1_0961).
Deamino-NAD+ => Nicotinate D-ribonucleotide. Deamino-NAD+ + H2O <=> AMP + Nicotinate D-ribonucleotide (R03004, EC 3.6.1.22, 3.6.1.9). Catalysed by NAD+ diphosphatase: GEAMG1_1747; nucleoside triphosphate diphosphatase: mazG (GEAMG1_0994).
Nicotinamide => Nicotinate. Nicotinamide + H2O <=> Nicotinate + Ammonia (R01268, EC 3.5.1.19). Catalysed by nicotinamidase/pyrazinamidase: pncA (GEAMG1_1553).
NAD+ => Nicotinamide D-ribonucleotide. NAD+ + H2O <=> AMP + Nicotinamide D-ribonucleotide (R00103, EC 3.6.1.22, 3.6.1.9). Catalysed by NAD+ diphosphatase: GEAMG1_1747; nucleoside triphosphate diphosphatase: mazG.
Nicotinamide D-ribonucleotide <=> NAD+. ATP + Nicotinamide D-ribonucleotide <=> Diphosphate + NAD+ (R00137, EC 2.7.7.18). Catalysed by nicotinate-nucleotide adenylyltransferase: nadD.
NAD+ => NADP+. ATP + NAD+ <=> ADP + NADP+ (R00104, EC 2.7.1.23). Catalysed by NAD+ kinase: nadK (GEAMG1_2332).
Nicotinamide D-ribonucleotide => Nicotinate D-ribonucleotide. Nicotinamide D-ribonucleotide + H2O <=> Nicotinate D-ribonucleotide + Ammonia (R02322, EC 3.5.1.42). Catalysed by nicotinamide-nucleotide amidase: pncC (GEAMG1_2580).
Nicotinamide D-ribonucleotide => Nicotinamide-beta-riboside. Nicotinamide D-ribonucleotide + H2O <=> Nicotinamide-beta-riboside + Orthophosphate (R02323, EC 3.1.3.5). Catalysed by 5'/3'-nucleotidase: umpG.

[Modules complete in this genome]
NAD biosynthesis, aspartate => quinolinate => NAD (M00115)
